S-adenosylmethioninamine biosynthesis in Xylaria flabelliformis

Class: Amine and polyamine biosynthesis. Proteins placed by automatic annotation (unreviewed entries).

Other members. Genes: FHL15_010870 (A0A553HJW3)
